Organism: Marchantia polymorpha
Source: MapMan bin assignment (PLAZA 5.0)

Genes assigned to this bin (1):
- Mapoly0064s0095

MapMan bin: Enzyme classification > EC_6 ligases > EC_6.4 ligase forming carbon-carbon bond
Identifier: 50.6.4
Parent bin: Enzyme classification > EC_6 ligases
